CTP biosynthesis via de novo pathway in Pedobacter metabolipauper

Class: Pyrimidine metabolism. Proteins placed by automatic annotation (unreviewed entries).

Sub-pathway: UDP from UMP (UMPK route)
Step 1 of 1: UMP kinase (EC 2.7.4.22). Genes: pyrH (ATK78_1552, A0A4R6SUE3)
  UMP + ATP = UDP + ADP [RHEA:24400]

Sub-pathway: CTP from UDP
Step 2 of 2: CTP synthase (glutamine hydrolyzing) (EC 6.3.4.2). Genes: pyrG (ATK78_0226, A0A4R6T194)
  UTP + L-glutamine + ATP + H2O = CTP + L-glutamate + ADP + phosphate + 2 H(+) [RHEA:26426]
  L-glutamine + H2O = L-glutamate + NH4(+) [RHEA:15889]
  UTP + NH4(+) + ATP = CTP + ADP + phosphate + 2 H(+) [RHEA:16597]
